L-asparagine biosynthesis in Pygoscelis adeliae

Class: Amino-acid biosynthesis. Proteins placed by automatic annotation (unreviewed entries).

Sub-pathway: L-asparagine from L-aspartate (L-Gln route)
Step 1 of 1: asparagine synthase (glutamine-hydrolyzing) (EC 6.3.5.4). Genes: AS28_06561 (A0A093P400)
  L-aspartate + L-glutamine + ATP + H2O = L-asparagine + L-glutamate + AMP + diphosphate + H(+) [RHEA:12228]
